# Efferocytosis - Daphnia carinata
KEGG pathway dcar04148
Organism: Daphnia carinata (Eukaryotes > Animals > other Arthropods > Crustaceans)
The steps and any description are KEGG's general ones. This genome's genes are matched to them by orthology.
Only part of this genome's gene assignments is listed here.
Class: Cellular Processes > Transport and catabolism

## Interactions and regulation (reference wiring, genes placed by orthology)
- Key: -> activation, -| inhibition, => induced expression, =| repressed expression, --- binding, -+- dissociation, ..> indirect effect, -/- lost interaction, ... state change.
- ATP8A ... Phosphatidylserine
- Rab5 --- Vps11 group (Vps11, Vps16A, dor, car)
- rl => 130700111 [PTGS2]; SERCA (indirect effect)
- 130700111 [PTGS2] -> Prostaglandin E2 (indirect effect)
- SERCA -| CaMKII (indirect effect)
- CaMKII phosphorylates 130699095 [P38]
- Vps16A group (Vps11, Vps16A, dor, car, lt) --- Rab7

## Genes
- rl (130693527): mitogen-activated protein kinase 1/3 [K04371; EC 2.7.11.24]
- Crk (130690578): C-crk adapter molecule crk [K04438]
- 130699095: p38 MAP kinase [K04441; EC 2.7.11.24]
- CaMKII (130700320): calcium/calmodulin-dependent protein kinase (CaM kinase) II [K04515; EC 2.7.11.17]
- SERCA (130694640): P-type Ca2+ transporter type 2A [K05853; EC 7.2.2.10]
- 130694462: lysophospholipase III [K06129; EC 3.1.1.5]
- Rab14 (130696873): Ras-related protein Rab-14 [K07881]
- Rab5 (130702531): Ras-related protein Rab-5B [K07888]
- Rab7 (130691394): Ras-related protein Rab-7A [K07897; EC 3.6.5.2]
- tgo (130694816): aryl hydrocarbon receptor nuclear translocator [K09097]
- 130700111: prostaglandin-endoperoxide synthase 2 [K11987; EC 1.14.99.1]
- ATP8A (130693260): phospholipid-transporting ATPase [K14802; EC 7.6.2.1]
- iPLA2-VIA (130694476): calcium-independent phospholipase A2 [K16343; EC 3.1.1.4]
- Vps11 (130686724): vacuolar protein sorting-associated protein 11 [K20179]
- Vps16A (130689368): vacuolar protein sorting-associated protein 16 [K20180]
- dor (130691249): vacuolar protein sorting-associated protein 18 [K20181]
- car (130692516): vacuolar protein sorting-associated protein 33A [K20182]
- lt (130687105): vacuolar protein sorting-associated protein 41 [K20184]
